Selenocysteinyl-tRNA(Sec) biosynthesis in Brachybacterium aquaticum

Class: Aminoacyl-tRNA biosynthesis. Proteins placed by automatic annotation (unreviewed entries).

Sub-pathway: L-seryl-tRNA(Sec) from L-serine and tRNA(Sec)
Step 1 of 1: serine--tRNA ligase (EC 6.1.1.11). Genes: serS (HNR70_002196, A0A841AEJ0)
  tRNA(Ser) + L-serine + ATP = L-seryl-tRNA(Ser) + AMP + diphosphate + H(+) [RHEA:12292]
  tRNA(Sec) + L-serine + ATP = L-seryl-tRNA(Sec) + AMP + diphosphate + H(+) [RHEA:42580]

Sub-pathway: selenocysteinyl-tRNA(Sec) from L-seryl-tRNA(Sec) (bacterial route)
Step 1 of 1: L-seryl-tRNA(Sec) selenium transferase (EC 2.9.1.1). Genes: selA (HNR70_001935, A0A841AFT6)
  L-seryl-tRNA(Sec) + selenophosphate + H(+) = L-selenocysteinyl-tRNA(Sec) + phosphate [RHEA:22728]
